A KEGG organism pathway
Organism: Aeromonas rivipollensis (Prokaryotes > Bacteria > other Gammaproteobacteria > Aeromonas)
The steps and any description are KEGG's general ones. This genome's genes are matched to them by orthology.

Reactions:
  di-trans,poly-cis-Undecaprenyl diphosphate => di-trans,poly-cis-Undecaprenyl phosphate. di-trans,poly-cis-Undecaprenyl diphosphate + H2O <=> di-trans,poly-cis-Undecaprenyl phosphate + Orthophosphate (R05627, EC 3.6.1.27). Catalysed by undecaprenyl-diphosphatase: C7N77_05230; undecaprenyl-diphosphatase: C7N77_07975.
  UDP-N-acetyl-D-glucosamine + di-trans,poly-cis-Undecaprenyl phosphate => N-Acetyl-alpha-D-glucosaminyl-diphospho-ditrans,octacis-undecaprenol. UDP-N-acetyl-D-glucosamine + di-trans,poly-cis-Undecaprenyl phosphate <=> N-Acetyl-alpha-D-glucosaminyl-diphospho-ditrans,octacis-undecaprenol + UMP (R12859, EC 2.7.8.33). Catalysed by UDP-GlcNAc:undecaprenyl-phosphate/decaprenyl-phosphate GlcNAc-1-phosphate transferase: C7N77_11065.

The pathway described above: Teichoic acid biosynthesis - Aeromonas rivipollensis
KEGG pathway arv00552
Class: Metabolism > Glycan biosynthesis and metabolism
